eciYali (ecModels, model): Biotin metabolism
Organism: Yarrowia lipolytica CLIB122
29 reactions and 12 genes.

1. acetyl-CoA carboxylase, reaction (No1) (y000109No1)
   acetyl-CoA + ATP + bicarbonate + 7.716e-10 prot_Q6CC91 + 7.716e-10 prot_Q6C416 => ADP + H+ + malonyl-CoA + phosphate  (cytoplasm)
   Genes: YALI0E30591g and YALI0C11407g

2. B-ketoacyl-ACP synthase (acetoacetyl-ACP) (arm) (arm_y002142)
   acetyl-ACP + carboxyacetyl-ACP + H+ => pmet_y002142  (mitochondrion)
   Genes: (YALI0F30679g and YALI0D14850g) or (YALI0F30679g and YALI0D24629g)

3. B-ketoacyl-ACP synthase (acetoacetyl-ACP) (No1) (y002142No1)
   pmet_y002142 [mitochondrion] + 0.0059102 prot_Q6BZV1 [cytoplasm] + 0.0059102 prot_Q6C926 [cytoplasm] => CO2 [mitochondrion] + ACP1 [mitochondrion] + acetoacetyl-ACP [mitochondrion]
   Genes: YALI0F30679g and YALI0D14850g

4. 3-oxoacyl-ACP reductase (3-hydroxybutanoyl-ACP) (arm) (arm_y002145)
   H+ + NADPH + acetoacetyl-ACP => pmet_y002145  (mitochondrion)
   Genes: YALI0C19965g or YALI0D05929g or YALI0F29975g

5. 3-oxoacyl-ACP reductase (3-hydroxybutanoyl-ACP) (No1) (y002145No1)
   pmet_y002145 [mitochondrion] + 2.3641e-06 prot_Q6CBC8 [cytoplasm] => NADP(+) [mitochondrion] + 3-hydroxybutanoyl-ACP [mitochondrion]
   Genes: YALI0C19965g

6. 3-oxoacyl-ACP reductase (3-hydroxybutanoyl-ACP) (No2) (y002145No2)
   pmet_y002145 [mitochondrion] + 2.3641e-06 prot_Q6CA49 [cytoplasm] => NADP(+) [mitochondrion] + 3-hydroxybutanoyl-ACP [mitochondrion]
   Genes: YALI0D05929g

7. 3-oxoacyl-ACP reductase (3-hydroxybutanoyl-ACP) (No3) (y002145No3)
   pmet_y002145 [mitochondrion] + 2.3641e-06 prot_Q6BZY3 [cytoplasm] => NADP(+) [mitochondrion] + 3-hydroxybutanoyl-ACP [mitochondrion]
   Genes: YALI0F29975g

8. B-ketoacyl-ACP synthase (acetoacetyl-ACP) (No2) (y002142No2)
   pmet_y002142 [mitochondrion] + 0.0059102 prot_Q6BZV1 [cytoplasm] + 0.0059102 prot_Q6C7X2 [cytoplasm] => CO2 [mitochondrion] + ACP1 [mitochondrion] + acetoacetyl-ACP [mitochondrion]
   Genes: YALI0F30679g and YALI0D24629g

9. B-ketoacyl-ACP synthase (3-oxo-hexanoyl-ACP) (arm) (arm_y002143)
   carboxyacetyl-ACP + H+ + butanoyl-ACP => pmet_y002143  (mitochondrion)
   Genes: (YALI0F30679g and YALI0D14850g) or (YALI0F30679g and YALI0D24629g)

10. B-ketoacyl-ACP synthase (3-oxo-hexanoyl-ACP) (No1) (y002143No1)
   0.0059102 prot_Q6BZV1 [cytoplasm] + 0.0059102 prot_Q6C926 [cytoplasm] + pmet_y002143 [mitochondrion] => CO2 [mitochondrion] + ACP1 [mitochondrion] + 3-oxo-hexanoyl-ACP [mitochondrion]
   Genes: YALI0F30679g and YALI0D14850g

11. 3-oxoacyl-ACP reductase (3-hydroxyhexanoyl-ACP) (arm) (arm_y002146)
   H+ + NADPH + 3-oxo-hexanoyl-ACP => pmet_y002146  (mitochondrion)
   Genes: YALI0C19965g or YALI0D05929g or YALI0F29975g

12. 3-oxoacyl-ACP reductase (3-hydroxyhexanoyl-ACP) (No1) (y002146No1)
   2.3641e-06 prot_Q6CBC8 [cytoplasm] + pmet_y002146 [mitochondrion] => NADP(+) [mitochondrion] + 3-hydroxyhexanoyl-ACP [mitochondrion]
   Genes: YALI0C19965g

13. 3-oxoacyl-ACP reductase (3-hydroxyhexanoyl-ACP) (No2) (y002146No2)
   2.3641e-06 prot_Q6CA49 [cytoplasm] + pmet_y002146 [mitochondrion] => NADP(+) [mitochondrion] + 3-hydroxyhexanoyl-ACP [mitochondrion]
   Genes: YALI0D05929g

14. 3-oxoacyl-ACP reductase (3-hydroxyhexanoyl-ACP) (No3) (y002146No3)
   2.3641e-06 prot_Q6BZY3 [cytoplasm] + pmet_y002146 [mitochondrion] => NADP(+) [mitochondrion] + 3-hydroxyhexanoyl-ACP [mitochondrion]
   Genes: YALI0F29975g

15. B-ketoacyl-ACP synthase (3-oxo-hexanoyl-ACP) (No2) (y002143No2)
   0.0059102 prot_Q6BZV1 [cytoplasm] + 0.0059102 prot_Q6C7X2 [cytoplasm] + pmet_y002143 [mitochondrion] => CO2 [mitochondrion] + ACP1 [mitochondrion] + 3-oxo-hexanoyl-ACP [mitochondrion]
   Genes: YALI0F30679g and YALI0D24629g

16. B-ketoacyl-ACP synthase (3-oxo-octanoyl-ACP) (arm) (arm_y002144)
   carboxyacetyl-ACP + H+ + hexanoyl-ACP => pmet_y002144  (mitochondrion)
   Genes: (YALI0F30679g and YALI0D14850g) or (YALI0F30679g and YALI0D24629g)

17. B-ketoacyl-ACP synthase (3-oxo-octanoyl-ACP) (No1) (y002144No1)
   0.0059102 prot_Q6BZV1 [cytoplasm] + 0.0059102 prot_Q6C926 [cytoplasm] + pmet_y002144 [mitochondrion] => CO2 [mitochondrion] + ACP1 [mitochondrion] + 3-oxo-octanoyl-ACP [mitochondrion]
   Genes: YALI0F30679g and YALI0D14850g

18. 3-oxoacyl-ACP reductase (3-hydroxyoctanoyl-ACP) (arm) (arm_y002147)
   H+ + NADPH + 3-oxo-octanoyl-ACP => pmet_y002147  (mitochondrion)
   Genes: YALI0C19965g or YALI0D05929g or YALI0F29975g

19. 3-oxoacyl-ACP reductase (3-hydroxyoctanoyl-ACP) (No1) (y002147No1)
   2.3641e-06 prot_Q6CBC8 [cytoplasm] + pmet_y002147 [mitochondrion] => NADP(+) [mitochondrion] + 3-hydroxyoctanoyl-ACP [mitochondrion]
   Genes: YALI0C19965g

20. 3-oxoacyl-ACP reductase (3-hydroxyoctanoyl-ACP) (No2) (y002147No2)
   2.3641e-06 prot_Q6CA49 [cytoplasm] + pmet_y002147 [mitochondrion] => NADP(+) [mitochondrion] + 3-hydroxyoctanoyl-ACP [mitochondrion]
   Genes: YALI0D05929g

21. 3-oxoacyl-ACP reductase (3-hydroxyoctanoyl-ACP) (No3) (y002147No3)
   2.3641e-06 prot_Q6BZY3 [cytoplasm] + pmet_y002147 [mitochondrion] => NADP(+) [mitochondrion] + 3-hydroxyoctanoyl-ACP [mitochondrion]
   Genes: YALI0F29975g

22. B-ketoacyl-ACP synthase (3-oxo-octanoyl-ACP) (No2) (y002144No2)
   0.0059102 prot_Q6BZV1 [cytoplasm] + 0.0059102 prot_Q6C7X2 [cytoplasm] + pmet_y002144 [mitochondrion] => CO2 [mitochondrion] + ACP1 [mitochondrion] + 3-oxo-octanoyl-ACP [mitochondrion]
   Genes: YALI0F30679g and YALI0D24629g

23. adenosylmethionine-8-amino-7-oxononanoate transaminase (y000146), EC 2.6.1.62
   S-adenosyl-L-methionine + 8-amino-7-oxononanoate => 7,8-diaminononanoate + S-adenosyl-4-methylthio-2-oxobutanoate  (cytoplasm)
   Genes: YALI0A08734g or YALI0C05709g
   Note: Reaction curated in iYali4.0

24. adenosylmethionine-8-amino-7-oxononanoate transaminase (reversible) (y000146_REV), EC 2.6.1.62
   7,8-diaminononanoate + S-adenosyl-4-methylthio-2-oxobutanoate => S-adenosyl-L-methionine + 8-amino-7-oxononanoate  (cytoplasm)
   Genes: YALI0A08734g or YALI0C05709g
   Note: Reaction curated in iYali4.0

25. dethiobiotin synthase (y000335), EC 6.3.3.3
   ATP + CO2 + 7,8-diaminononanoate => ADP + dethiobiotin + 3 H+ + phosphate  (cytoplasm)
   Genes: YALIUNK1
   Note: Reaction curated in iYali4.0

26. dethiobiotin synthase (reversible) (y000335_REV), EC 6.3.3.3
   ADP + dethiobiotin + 3 H+ + phosphate => ATP + CO2 + 7,8-diaminononanoate  (cytoplasm)
   Genes: YALIUNK1
   Note: Reaction curated in iYali4.0

27. biotin synthase (No1) (y000229No1)
   dethiobiotin + polysulphur + 0.50505 prot_Q6C903 => biotin + 2 H+  (cytoplasm)
   Genes: YALI0D15400g

28. biotin-[acetyl-CoA-carboxylase] ligase (No1) (y000230No1)
   ATP + biotin + H+ + 6.1728e-10 prot_Q6C416 => biotinyl-5'-AMP + diphosphate  (cytoplasm)
   Genes: YALI0E30591g

29. biotin synthase (reversible) (No1) (y000229_REVNo1)
   biotin + 2 H+ + 0.50505 prot_Q6C903 => dethiobiotin + polysulphur  (cytoplasm)
   Genes: YALI0D15400g

Genes: YALI0A08734g, YALI0C05709g, YALIUNK1, YALI0E30591g, YALI0C11407g, YALI0D15400g, YALI0F30679g, YALI0D14850g, YALI0D24629g, YALI0C19965g, YALI0D05929g, YALI0F29975g